L-lysine biosynthesis via DAP pathway in Amycolatopsis thermoflava

Class: Amino-acid biosynthesis. Proteins placed by automatic annotation (unreviewed entries).

Sub-pathway: (S)-tetrahydrodipicolinate from L-aspartate
Step 1 of 4: aspartate kinase (EC 2.7.2.4). Genes: EDD35_3880 (A0A3N2GY84)
  L-aspartate + ATP = 4-phospho-L-aspartate + ADP [RHEA:23776]
Step 2 of 4: aspartate-semialdehyde dehydrogenase (EC 1.2.1.11). Genes: asd (EDD35_3881, A0A3N2GXW8)
  L-aspartate 4-semialdehyde + phosphate + NADP(+) = 4-phospho-L-aspartate + NADPH + H(+) [RHEA:24284]
Step 3 of 4: 4-hydroxy-tetrahydrodipicolinate synthase (EC 4.3.3.7). Genes: dapA (EDD35_0614, A0A3N2GP04), dapA (EDD35_6845, A0A3N2H659)
  L-aspartate 4-semialdehyde + pyruvate = (2S,4S)-4-hydroxy-2,3,4,5-tetrahydrodipicolinate + H2O + H(+) [RHEA:34171]
Step 4 of 4: 4-hydroxy-tetrahydrodipicolinate reductase (EC 1.17.1.8). Genes: dapB (EDD35_0632, A0A3N2GPN3)
  (S)-2,3,4,5-tetrahydrodipicolinate + NADP(+) + H2O = (2S,4S)-4-hydroxy-2,3,4,5-tetrahydrodipicolinate + NADPH + H(+) [RHEA:35331]
  (S)-2,3,4,5-tetrahydrodipicolinate + NAD(+) + H2O = (2S,4S)-4-hydroxy-2,3,4,5-tetrahydrodipicolinate + NADH + H(+) [RHEA:35323]

Sub-pathway: LL-2,6-diaminopimelate from (S)-tetrahydrodipicolinate (succinylase route)
Step 1 of 3: 2,3,4,5-tetrahydropyridine-2,6-dicarboxylate N-succinyltransferase (EC 2.3.1.117). Genes: dapD (EDD35_2452, A0A3N2GVV4)
  (S)-2,3,4,5-tetrahydrodipicolinate + succinyl-CoA + H2O = (S)-2-succinylamino-6-oxoheptanedioate + CoA [RHEA:17325]

Sub-pathway: DL-2,6-diaminopimelate from LL-2,6-diaminopimelate
Step 1 of 1: diaminopimelate epimerase (EC 5.1.1.7). Genes: dapF (EDD35_5426, A0A3N2H4K2)
  (2S,6S)-2,6-diaminopimelate = meso-2,6-diaminopimelate [RHEA:15393]

Sub-pathway: L-lysine from DL-2,6-diaminopimelate
Step 1 of 1: diaminopimelate decarboxylase (EC 4.1.1.20). Genes: lysA (EDD35_0343, A0A3N2GPC2), lysA (EDD35_2093, A0A3N2GT84)
  meso-2,6-diaminopimelate + H(+) = L-lysine + CO2 [RHEA:15101]
